# Mismatch repair - Diuraphis noxia (Russian wheat aphid)
KEGG pathway dnx03430
Organism: Diuraphis noxia (Russian wheat aphid) (Eukaryotes > Animals > Insects > other Insecta)
Derived from the reference map by orthology, which does not show that the pathway is active here.
Class: Genetic Information Processing > Replication and repair

DNA mismatch repair (MMR) is a highly conserved biological pathway that plays a key role in maintaining genomic stability. MMR corrects DNA mismatches generated during DNA replication, thereby preventing mutations from becoming permanent in dividing cells. MMR also suppresses homologous recombination and was recently shown to play a role in DNA damage signaling. Defects in MMR are associated with genome-wide instability, predisposition to certain types of cancer including HNPCC, resistance to certain chemotherapeutic agents, and abnormalities in meiosis and sterility in mammalian systems. The Escherichia coli MMR pathway has been extensively studied and is well characterized. In E. coli, the mismatch-activated MutS-MutL-ATP complex licenses MutH to incise the nearest unmethylated GATC sequence. UvrD and an exonuclease generate a gap. This gap is filled by pol III and DNA ligase. The GATC sites are then methylated by Dam. Several human MMR proteins have been identified based on their homology to E. coli MMR proteins. These include human homologs of MutS and MutL. Although E. coli MutS and MutL proteins are homodimers, human MutS and MutL homologs are heterodimers. The role of hemimethylated dGATC sites as a signal for strand discrimination is not conserved from E. coli to human. Human MMR is presumed to be nick-directed in vivo, and is thought to discriminate daughter and template strands using a strand-specific nick.

## Genes
mtSSB (107173799): single-stranded DNA-binding protein, mitochondrial [K03111]
Pms2 (107166594): mismatch repair endonuclease PMS2 isoform X1 [K10858]
Mlh1 (107173234): DNA mismatch repair protein Mlh1 [K08734]
Msh6 (107173209): DNA mismatch repair protein Msh6 [K08737]
spel1 (107161324): DNA mismatch repair protein Msh2 [K08735]
107170060: replication factor C subunit 1 [K10754]
107162617: replication factor C subunit 4 [K10755]
RfC4 (107170735): replication factor C subunit 2 [K10755]
RfC38 (107166010): replication factor C subunit 3 [K10756]
RfC3 (107168613): replication factor C subunit 5 [K10756]
PCNA (107173903): proliferating cell nuclear antigen [K04802]
tos (107161484): exonuclease 1 [K10746; EC 3.1.-.-]
RPA1 (107173502): replication protein A 70 kDa DNA-binding subunit [K07466]
RPA2 (107170257): replication protein A 32 kDa subunit-B [K10739]
RPA3 (107164432): uncharacterized protein LOC107164432 [K10740]
PolD1 (107163584): DNA polymerase delta catalytic subunit [K02327; EC 2.7.7.7]
PolD2 (107169594): DNA polymerase delta subunit 2-like [K02328]
107172677: DNA polymerase delta subunit 2-like [K02328]
